Pathway: Folate biosynthesis - Tenacibaculum polynesiense
KEGG pathway tpoy00790
Organism: Tenacibaculum polynesiense (Prokaryotes > Bacteria > Bacteroidota > Tenacibaculum)
Derived from the reference map by orthology, which does not show that the pathway is active here.
Only part of this genome's gene assignments is listed here.
Class: Metabolism > Metabolism of cofactors and vitamins

[Reactions]
- GTP => Formamidopyrimidine nucleoside triphosphate. GTP + H2O <=> Formamidopyrimidine nucleoside triphosphate (R00428, EC 3.5.4.16). Catalysed by GTP cyclohydrolase IA: folE (T19A14A_0694), folE (T19A14A_1199), folE (T19A14A_3335).
- Formamidopyrimidine nucleoside triphosphate => 2,5-Diaminopyrimidine nucleoside triphosphate. Formamidopyrimidine nucleoside triphosphate + H2O <=> 2,5-Diaminopyrimidine nucleoside triphosphate + Formate (R05046, EC 3.5.4.16). Catalysed by GTP cyclohydrolase IA: folE.
- 2,5-Diaminopyrimidine nucleoside triphosphate <=> 2,5-Diamino-6-(5'-triphosphoryl-3',4'-trihydroxy-2'-oxopentyl)-amino-4-oxopyrimidine (R05048, EC 3.5.4.16). Catalysed by GTP cyclohydrolase IA: folE.
- 2,5-Diamino-6-(5'-triphosphoryl-3',4'-trihydroxy-2'-oxopentyl)-amino-4-oxopyrimidine => 7,8-Dihydroneopterin 3'-triphosphate. 7,8-Dihydroneopterin 3'-triphosphate + H2O <=> 2,5-Diamino-6-(5'-triphosphoryl-3',4'-trihydroxy-2'-oxopentyl)-amino-4-oxopyrimidine (R04639, EC 3.5.4.16). Catalysed by GTP cyclohydrolase IA: folE.
- 6-(Hydroxymethyl)-7,8-dihydropterin => Dihydropteroate. 6-(Hydroxymethyl)-7,8-dihydropterin + 4-Aminobenzoate <=> Dihydropteroate + H2O (R03066, EC 2.5.1.15). Catalysed by dihydropteroate synthase: folP (T19A14A_3039).
- 6-Hydroxymethyl-7,8-dihydropterin diphosphate => Dihydropteroate. 6-Hydroxymethyl-7,8-dihydropterin diphosphate + 4-Aminobenzoate <=> Diphosphate + Dihydropteroate (R03067, EC 2.5.1.15). Catalysed by dihydropteroate synthase: folP.
- Dihydrofolate <=> Tetrahydrofolate. Tetrahydrofolate + NAD+ <=> Dihydrofolate + NADH + H+ (R00936, EC 1.5.1.3). Catalysed by dihydrofolate reductase: dfrA (T19A14A_3430).
- Dihydrofolate <=> Tetrahydrofolate. Tetrahydrofolate + NADP+ <=> Dihydrofolate + NADPH + H+ (R00939, EC 1.5.1.3). Catalysed by dihydrofolate reductase: dfrA.
- GTP => 2,5-Diamino-6-(5-phospho-D-ribosylamino)pyrimidin-4(3H)-one. GTP + 4 H2O <=> Formate + 2,5-Diamino-6-(5-phospho-D-ribosylamino)pyrimidin-4(3H)-one + 2 Orthophosphate (R00425, EC 3.5.4.25). Catalysed by 3,4-dihydroxy 2-butanone 4-phosphate synthase / GTP cyclohydrolase II: ribBA (T19A14A_1517).
- 6-Carboxy-5,6,7,8-tetrahydropterin => 7-Carboxy-7-carbaguanine. 6-Carboxy-5,6,7,8-tetrahydropterin <=> 7-Carboxy-7-carbaguanine + Ammonia (R10002, EC 4.3.99.3). Catalysed by 7-carboxy-7-deazaguanine synthase: queE (T19A14A_2532).
- GTP => (8S)-3',8-Cyclo-7,8-dihydroguanosine 5'-triphosphate. GTP + S-Adenosyl-L-methionine + Reduced acceptor <=> (8S)-3',8-Cyclo-7,8-dihydroguanosine 5'-triphosphate + 5'-Deoxyadenosine + L-Methionine + Acceptor (R09394, EC 4.1.99.22). Catalysed by GTP 3',8-cyclase: moaA (T19A14A_3679).
- (8S)-3',8-Cyclo-7,8-dihydroguanosine 5'-triphosphate => Precursor Z. (8S)-3',8-Cyclo-7,8-dihydroguanosine 5'-triphosphate + H2O <=> Precursor Z + Diphosphate (R11372, EC 4.6.1.17). Catalysed by cyclic pyranopterin monophosphate synthase: moaC (T19A14A_0002).
- Dihydrofolate <=> Folate. Dihydrofolate + NAD+ <=> Folate + NADH + H+ (R02235, EC 1.5.1.3). Catalysed by dihydrofolate reductase: dfrA.
- Folate => Tetrahydrofolate. Tetrahydrofolate + 2 NAD+ <=> Folate + 2 NADH + 2 H+ (R00937, EC 1.5.1.3). Catalysed by dihydrofolate reductase: dfrA.
- Folate => Tetrahydrofolate. Tetrahydrofolate + 2 NADP+ <=> Folate + 2 NADPH + 2 H+ (R00940, EC 1.5.1.3). Catalysed by dihydrofolate reductase: dfrA.
- Dihydrofolate <=> Folate. Dihydrofolate + NADP+ <=> Folate + NADPH + H+ (R02236, EC 1.5.1.3). Catalysed by dihydrofolate reductase: dfrA.
- 7,8-Dihydrobiopterin => Tetrahydrobiopterin. Tetrahydrobiopterin + NADP+ <=> 7,8-Dihydrobiopterin + NADPH + H+ (R11765, EC 1.5.1.3). Catalysed by dihydrofolate reductase: dfrA.
